RNA processing > mRNA silencing > miRNA pathway > miRNA nuclease (SDN1)
Secale cereale, MapMan bin assignment (PLAZA 5.0)

Identifier: 16.9.2.6
Parent bin: RNA processing > mRNA silencing > miRNA pathway

Genes assigned to this bin (1):
- GWHGASIY011457
